Organism: Mahella australiensis 50-1 BON. Proteins placed by automatic annotation (unreviewed entries).

Sub-pathway: phosphatidylglycerol from CDP-diacylglycerol
Step 1 of 2: CDP-diacylglycerol--glycerol-3-phosphate 1-phosphatidyltransferase (EC 2.7.8.5). Genes: Mahau_1691 (F4A038), Mahau_0947 (F4A298)
  a CDP-1,2-diacyl-sn-glycerol + sn-glycerol 3-phosphate = a 1,2-diacyl-sn-glycero-3-phospho-(1'-sn-glycero-3'-phosphate) + CMP + H(+) [RHEA:12593]

Pathway: phosphatidylglycerol biosynthesis (phospholipid metabolism) in Mahella australiensis 50-1 BON.
